Organism: Eragrostis curvula
Source: MapMan bin assignment (PLAZA 5.0)

Genes assigned to this bin (4):
EJB05_03034, EJB05_07589, EJB05_29970, EJB05_29991

MapMan bin: Vesicle trafficking > endocytic trafficking > Retromer-mediated protein recycling > BLOC-1 regulatory complex > component BLOS1
Identifier: 22.4.2.4.1
Parent bin: Vesicle trafficking > endocytic trafficking > Retromer-mediated protein recycling > BLOC-1 regulatory complex
